A KEGG organism pathway
Organism: Allobaculum mucilyticum (Prokaryotes > Bacteria > other Bacillota > Allobaculum)
The steps and any description are KEGG's general ones. This genome's genes are matched to them by orthology.

Reaction sequence 1
Step 1: Acetyl-CoA <=> Acetyl phosphate. Acetyl-CoA + Orthophosphate <=> CoA + Acetyl phosphate (R00230, EC 2.3.1.8). Catalysed by phosphate acetyltransferase: pta (KWG62_07870).
Step 2: Acetyl phosphate <=> Acetate. ATP + Acetate <=> ADP + Acetyl phosphate (R00315, EC 2.7.2.1). Catalysed by acetate kinase: KWG62_10720.

Further reactions
  Fumarate <=> (S)-Malate. (S)-Malate <=> Fumarate + H2O (R01082, EC 4.2.1.2). Catalysed by fumarate hydratase, class II: KWG62_01260.
  Acetoacetyl-CoA => Acetyl-CoA. 2 Acetyl-CoA <=> CoA + Acetoacetyl-CoA (R00238, EC 2.3.1.9). Catalysed by acetyl-CoA C-acetyltransferase: KWG62_00860.
  Acetyl-CoA => Pyruvate. 2 Reduced ferredoxin + Acetyl-CoA + CO2 + 2 H+ <=> 2 Oxidized ferredoxin + Pyruvate + CoA (R01196, EC 1.2.7.1). Catalysed by pyruvate-ferredoxin/flavodoxin oxidoreductase: nifJ (KWG62_11745).
  Acetyl-CoA => Pyruvate. Pyruvate + CoA + Oxidized flavodoxin <=> Acetyl-CoA + CO2 + Reduced flavodoxin (R10866, EC 1.2.8.1). Catalysed by pyruvate-ferredoxin/flavodoxin oxidoreductase: nifJ.
  Pyruvate => Phosphoenolpyruvate. ATP + Pyruvate + Orthophosphate <=> AMP + Phosphoenolpyruvate + Diphosphate (R00206, EC 2.7.9.1). Catalysed by pyruvate, orthophosphate dikinase: ppdK (KWG62_12965).
  2-Oxoglutarate => Isocitrate. Isocitrate + NADP+ <=> 2-Oxoglutarate + CO2 + NADPH + H+ (R00267, EC 1.1.1.42). Catalysed by isocitrate dehydrogenase: KWG62_01875.
  Isocitrate => cis-Aconitate. Isocitrate <=> cis-Aconitate + H2O (R01900, EC 4.2.1.3). Catalysed by aconitate hydratase: KWG62_01840.
  cis-Aconitate => Citrate. Citrate <=> cis-Aconitate + H2O (R01325, EC 4.2.1.3). Catalysed by aconitate hydratase: KWG62_01840.
  Formate + Tetrahydrofolate => 10-Formyltetrahydrofolate. Tetrahydrofolate + Formate + ATP <=> ADP + Orthophosphate + 10-Formyltetrahydrofolate (R00943, EC 6.3.4.3). Catalysed by formate--tetrahydrofolate ligase: KWG62_01585.
  10-Formyltetrahydrofolate => 5,10-Methenyltetrahydrofolate. 5,10-Methenyltetrahydrofolate + H2O <=> 10-Formyltetrahydrofolate + H+ (R01655, EC 3.5.4.9). Catalysed by methylenetetrahydrofolate dehydrogenase (NADP+) / methenyltetrahydrofolate cyclohydrolase: folD (KWG62_08530).
  5,10-Methenyltetrahydrofolate => 5,10-Methylenetetrahydrofolate. 5,10-Methylenetetrahydrofolate + NADP+ <=> 5,10-Methenyltetrahydrofolate + NADPH (R01220, EC 1.5.1.5). Catalysed by methylenetetrahydrofolate dehydrogenase (NADP+) / methenyltetrahydrofolate cyclohydrolase: folD.

This pathway is Carbon fixation pathways in prokaryotes - Allobaculum mucilyticum.
KEGG pathway amuo00720
Class: Metabolism > Energy metabolism

Carbon fixation is an important pathway for autotrophs living in various environments. Plants and cyanobacteria fix CO2 as organic compounds using solar energy mainly by the reductive pentose phosphate cycle (also called Calvin cycle, Calvin-Benson cycle, or Calvin-Benson-Bassham cycle). There are, at least, five additional carbon fixation pathways known to exist in autotrophic bacteria and archaea, which differ in reducing compounds, energy source, and oxygen sensitivity of enzymes. (i) The reductive citric acid cycle (Arnon-Buchanan cycle) is found in microaerophiles and anaerobes, such as green sulfur bacteria. In one complete turn of this cycle, four molecules of CO2 are fixed by the enzymes that are sensitive to oxygen, resulting in the production of one molecule of oxaloacetate, which is itself an intermediate of the cycle. (ii) The reductive acetyl-CoA pathway (Wood-Ljungdahl pathway) is found in strictly anaerobic bacteria and archaea (Proteobacteria, Planctomycetes, Spirochaetes, and Euryarchaeota), some of which are methane-forming. A bifunctional enzyme, carbon monoxide dehydrogenase/acetyl-CoA synthase, catalyzes the reactions from CO2 to CO and from CO2 to a methyl group, and then to generate acetyl-CoA. (iii) The 3-hydroxypropionate bicycle is found in some green non-sulphur bacteria of the family Chloroflexaceae. In one complete turn of this bicycle, three molecules of bicarbonate are converted into one molecule of pyruvate. In addition, this bicycle provides the secondary benefit of useful intermediates for biosynthesis: acetyl-CoA, glyoxylate, and succinyl-CoA. (iv) The hydroxypropionate-hydroxybutyrate cycle is found in aerobic Crenarchaeota, Acidianus, Metallosphaera, and Sulfolobales. Some of the intermediates and the carboxylation reactions are the same as in the 3-hydroxypropionate bicycle. One complete turn of this cycle generates two molecules of acetyl-CoA, one of which is reutilized in the the cycle and the other is removed for cell material biosynthesis. (v) The dicarboxylate-hydroxybutyrate cycle was named after its intermediates: succinate (a kind of dicarboxylate) and hydroxybutyrate. This cycle has been found only in Ignicoccus hospitals, a strictly anaerobic hyperthermophilic archaea. Recent genome study suggests that this cycle may exist in Desulfurococcales (to which Ignicoccus belongs) and Thermoproteales (a taxon close to the origin of archaea). The first half of the cycle, from acetyl-CoA to succinate-CoA, corresponds to the reductive citric acid cycle and the latter half of the cycle, from succinate-CoA to two molecules of acetyl-CoA, corresponds to the hydroxypropionate-hydroxybutyrate cycle.

Modules complete in this genome
  Phosphate acetyltransferase-acetate kinase pathway, acetyl-CoA => acetate (M00579)
